Organism: Dyadobacter jiangsuensis. Proteins placed by automatic annotation (unreviewed entries).

Sub-pathway: S-adenosyl-L-methionine from L-methionine
Step 1 of 1: methionine adenosyltransferase (EC 2.5.1.6). Genes: metK (CLV60_11170, A0A2P8FV71)
  L-methionine + ATP + H2O = S-adenosyl-L-methionine + phosphate + diphosphate [RHEA:21080]

Pathway: S-adenosyl-L-methionine biosynthesis (amino-acid biosynthesis) in Dyadobacter jiangsuensis.
